# Bacterial chemotaxis - Citrobacter werkmanii
KEGG pathway cwe02030
Organism: Citrobacter werkmanii (Prokaryotes > Bacteria > Enterobacteria > Citrobacter)
Derived from the reference map by orthology, which does not show that the pathway is active here.
Class: Cellular Processes > Cell motility

[Interactions and regulation (reference wiring, genes placed by orthology)]
* CO701_12870 [cheA]/CO701_03740 [cheA] activates CO701_12830 [cheY], CO701_03730 [cheB]/CO701_12835 [cheB] and CO701_06545 [cheV] by phosphorylation.
* CO701_03730 [cheB]/CO701_12835 [cheB] activates and inhibits CO701_03725 [mcp] group (CO701_03725 [mcp], CO701_01510 [mcp], CO701_10425 [mcp], CO701_19425 [tsr], CO701_18670 [tsr], CO701_12845 [tar], CO701_09865 [trg]) and CO701_01080 [aer]/CO701_10150 [aer] by demethylation.
* CO701_01080 [aer]/CO701_10150 [aer] activates the complex of CO701_03755 [cheW]/CO701_12865 [cheW] + CO701_12870 [cheA]/CO701_03740 [cheA].
* CO701_03725 [mcp] group activates the complex of CO701_03755 [cheW]/CO701_12865 [cheW] + CO701_12870 [cheA]/CO701_03740 [cheA].
* CO701_12830 [cheY] acts indirectly on the complex of CO701_13185 [fliN] + CO701_13180 [fliM] + CO701_13150 [fliG].
* The complex of CO701_13185 [fliN] + CO701_13180 [fliM] + CO701_13150 [fliG] acts indirectly on the complex of motA + CO701_12875 [motB]/CO701_17305 [motB].
* CO701_03735 [cheR]/CO701_12840 [cheR] activates and inhibits CO701_03725 [mcp] group and CO701_01080 [aer]/CO701_10150 [aer] by methylation.
* CO701_12825 [cheZ] inhibits CO701_12830 [cheY] by dephosphorylation.
* CO701_13185 [fliN] inhibits CO701_12830 [cheY] by dephosphorylation.
* Maltose activates CO701_20450 [malE].
* CO701_20450 [malE] activates CO701_12845 [tar].
* CO701_12845 [tar] activates the complex of CO701_03755 [cheW]/CO701_12865 [cheW] + CO701_12870 [cheA]/CO701_03740 [cheA].
* D-Ribose activates CO701_05885 [rbsB] group (CO701_05885 [rbsB], CO701_21970 [rbsB], CO701_03380 [rbsB], CO701_20135 [rbsB]).
* CO701_05885 [rbsB] group activates CO701_09865 [trg].
* CO701_09865 [trg] activates the complex of CO701_03755 [cheW]/CO701_12865 [cheW] + CO701_12870 [cheA]/CO701_03740 [cheA].
* D-Galactose activates CO701_07135 [mglB].
* CO701_07135 [mglB] activates CO701_09865 [trg].
* Dipeptide activates CO701_10105 [dppA]/CO701_23110 [dppA].
* Serine activates CO701_19425 [tsr]/CO701_18670 [tsr].
* CO701_19425 [tsr]/CO701_18670 [tsr] activates the complex of CO701_03755 [cheW]/CO701_12865 [cheW] + CO701_12870 [cheA]/CO701_03740 [cheA].
* L-Aspartate activates CO701_12845 [tar].

[Genes]
* CO701_03725: chemotaxis protein [K03406]
* CO701_01510: methyl-accepting chemotaxis protein [K03406]
* CO701_10425: chemotaxis protein [K03406]
* CO701_19425: methyl-accepting chemotaxis protein II [K05874]
* CO701_18670: methyl-accepting chemotaxis protein II [K05874]
* CO701_12845: methyl-accepting chemotaxis protein II [K05875]
* CO701_09865: methyl-accepting chemotaxis protein [K05876]
* CO701_01080: hypothetical protein [K03776]
* CO701_10150: hypothetical protein [K03776]
* CO701_20450: maltose/maltodextrin ABC transporter substrate-binding protein MalE [K10108]
* CO701_05885: sugar ABC transporter substrate-binding protein [K10439]
* CO701_21970: ribose ABC transporter substrate-binding protein RbsB [K10439]
* CO701_03380: LacI family transcriptional regulator [K10439]
* CO701_20135: transcriptional regulator [K10439]
* CO701_07135: galactose/glucose ABC transporter substrate-binding protein MglB [K10540]
* CO701_10105: ABC transporter substrate-binding protein [K12368]
* CO701_23110: ABC transporter substrate-binding protein [K12368]
* CO701_12870: chemotaxis protein CheA [K03407; EC 2.7.13.3]
* CO701_03740: gliding motility protein [K03407; EC 2.7.13.3]
* CO701_03755: chemotaxis protein [K03408]
* CO701_12865: chemotaxis protein CheW [K03408]
* CO701_12830: chemotaxis protein CheY [K03413]
* CO701_12825: protein phosphatase CheZ [K03414]
* CO701_03730: protein-glutamate methylesterase [K03412; EC 3.1.1.61, 3.5.1.44]
* CO701_12835: chemotaxis response regulator protein-glutamate methylesterase [K03412; EC 3.1.1.61, 3.5.1.44]
* CO701_06545: chemotaxis protein CheV [K03415]
* CO701_03735: chemotaxis protein CheR [K00575; EC 2.1.1.80]
* CO701_12840: protein-glutamate O-methyltransferase CheR [K00575; EC 2.1.1.80]
* CO701_13150: flagellar motor switch protein FliG [K02410]
* CO701_13180: flagellar motor switch protein FliM [K02416]
* CO701_13185: flagellar motor switch protein FliN [K02417]
* motA (CO701_12880): flagellar motor stator protein MotA [K02556]
* CO701_12875: motility protein MotB [K02557]
* CO701_17305: putative lateral flagellar export/assembly protein LafU [K02557]
